# Photosynthesis > photophosphorylation > chlororespiration > NADH dehydrogenase-like (NDH) complex > assembly and maintenance

Organism: Micromonas commoda
Source: MapMan bin assignment (PLAZA 5.0)

Photosynthesis > photophosphorylation > chlororespiration > NADH dehydrogenase-like (NDH) complex > assembly and maintenance > Cpn60 chaperonin heterodimer (2):
MCO11G249 MCO11G384

Identifier: 1.1.8.1.6
Parent bin: Photosynthesis > photophosphorylation > chlororespiration > NADH dehydrogenase-like (NDH) complex
Child terms with annotated genes: Photosynthesis > photophosphorylation > chlororespiration > NADH dehydrogenase-like (NDH) complex > assembly and maintenance > Cpn60 chaperonin heterodimer (2)
